One subsystem of AGORA2 Clostridium mediterraneense Marseille P2434, a genome-scale metabolic model of Clostridium mediterraneense Marseille P2434, version 2.01: 4 reactions and 5 genes.

- 4 Fe2+ + 4 proton + O2 -> 4 Fe3+ + 2 Water in the cytosol. Ferroxidase (EC 1.16.3.1), encoded by BN8917_RS01765. MetaNetX MNXR2250.
- ATP + GTP -> AMP + Guanosine 3-diphosphate 5-triphosphate + proton in the cytosol. GTP diphosphokinase (EC 2.7.6.5), encoded by BN8917_RS07445 or (BN8917_RS09520 or BN8917_RS11960). MetaNetX MNXR69192.
- ATP + Riboflavin -> ADP + FMN + proton in the cytosol. Riboflavin Kinase (EC 2.7.1.26), encoded by BN8917_RS08650. KEGG R00549; MetaNetX MNXR103429.
- ATP + FMN + proton -> Flavin adenine dinucleotide oxidized + Diphosphate in the cytosol. FMN Adenylyltransferase (EC 2.7.7.2), encoded by BN8917_RS08650. Rhea 17240; KEGG R00161; MetaNetX MNXR95501.

Genes: BN8917_RS01765, BN8917_RS08650, BN8917_RS07445, BN8917_RS09520, BN8917_RS11960

Subsystem: Vitamin B2 metabolism